Organism: Klebsiella aerogenes KCTC 2190. Proteins placed by automatic annotation (unreviewed entries).

Sub-pathway: L-leucine from 3-methyl-2-oxobutanoate
Step 1 of 4: 2-isopropylmalate synthase (EC 2.3.3.13). Genes: leuA (EAE_01465, A0A0H3FK96), leuA (EAE_11185, A0A0H3FWA7)
  3-methyl-2-oxobutanoate + acetyl-CoA + H2O = (2S)-2-isopropylmalate + CoA + H(+) [RHEA:21524]
Step 2 of 4: 3-isopropylmalate dehydratase (EC 4.2.1.33). Genes: leuD (EAE_11170, A0A0H3FR29), leuC (EAE_11175, A0A0H3FRQ8)
  (2R,3S)-3-isopropylmalate = (2S)-2-isopropylmalate [RHEA:32287]
Step 3 of 4: 3-isopropylmalate dehydrogenase (EC 1.1.1.85). Genes: leuB (EAE_11180, A0A0H3FNY2)
  (2R,3S)-3-isopropylmalate + NAD(+) = 4-methyl-2-oxopentanoate + CO2 + NADH [RHEA:32271]
Step 4 of 4: branched-chain-amino-acid transaminase (EC 2.6.1.42). Genes: ilvE (EAE_07720, A0A0H3FM70)
  L-leucine + 2-oxoglutarate = 4-methyl-2-oxopentanoate + L-glutamate [RHEA:18321]
  L-isoleucine + 2-oxoglutarate = (S)-3-methyl-2-oxopentanoate + L-glutamate [RHEA:24801]
  L-valine + 2-oxoglutarate = 3-methyl-2-oxobutanoate + L-glutamate [RHEA:24813]

Pathway: L-leucine biosynthesis (amino-acid biosynthesis) in Klebsiella aerogenes KCTC 2190.
